MapMan bin: Protein biosynthesis > organelle machinery > plastidial ribosome > large ribosomal subunit proteome > component psRPL17
Species: Solanum tuberosum
Database: MapMan bin assignment (PLAZA 5.0)
Identifier: 17.7.2.1.15
Parent bin: Protein biosynthesis > organelle machinery > plastidial ribosome > large ribosomal subunit proteome

Genes assigned to this bin (2):
- LOC102586267 (50S ribosomal protein L17, chloroplastic)
- LOC102586592 (50S ribosomal protein L17, chloroplastic-like)
